Uracil degradation via oxidative pathway in Nonomuraea polychroma

Class: Pyrimidine metabolism. Proteins placed by automatic annotation (unreviewed entries).

Sub-pathway: malonate and urea from uracil
Step 2 of 3: barbiturase (EC 3.5.2.1). Genes: EDD27_5655 (A0A438MB82)
  barbiturate + H2O = 3-oxo-3-ureidopropanoate [RHEA:18653]
